Target: Sh2d3c
Organism: Mus musculus (translated from human by orthology)
Evidence: text mining, prediction, high-throughput screens or automatic expansion of pathway diagrams; not curated as such by hand
Identifier: Q9QZS8
Protein name: SH2 domain-containing protein 3C

Text-mined or predicted regulation:
1. Transcription factors without a cited paper, each regulates transcription of Sh2d3c: Atf7, Esr2, Gm28047, Hoxb7, Neurod1, Nfya, Nfyb, Pbx2, Srebf1, Srebf2, Zkscan1 [ReMap, DoRothEA confidence D]; Cebpb, Myb [RegNetwork, TRED, DoRothEA confidence D]; Ctcf, E2f1, Egr1, Esr1, Ets1, Fos, Foxa1, Gata3, Sox2, Tfap2c, Znf263 [PAZAR, DoRothEA confidence D]; Gata2 [ARACNe-GTEx, ENCODE-proximal, PAZAR, DoRothEA confidence D]